Pathway: Inositol phosphate metabolism - Myotis lucifugus (little brown bat)
KEGG pathway mlf00562
Organism: Myotis lucifugus (little brown bat) (Eukaryotes > Animals > Mammals > Chiroptera)
The steps and any description are KEGG's general ones. This genome's genes are matched to them by orthology.
Class: Metabolism > Carbohydrate metabolism

[Inositol phosphate metabolism, PI=> PIP2 => Ins(1,4,5)P3 => Ins(1,3,4,5)P4 (module M00130, complete in this genome)]
1. 1-Phosphatidyl-D-myo-inositol => 1-Phosphatidyl-1D-myo-inositol 4-phosphate. ATP + 1-Phosphatidyl-D-myo-inositol <=> ADP + 1-Phosphatidyl-1D-myo-inositol 4-phosphate (R03361, EC 2.7.1.67). Catalysed by phosphatidylinositol 4-kinase A: PI4KA (102419952); phosphatidylinositol 4-kinase type 2: PI4K2A (102426907), PI4K2B (102442785); phosphatidylinositol 4-kinase B: PI4KB (102423199).
2. 1-Phosphatidyl-1D-myo-inositol 4-phosphate => 1-Phosphatidyl-D-myo-inositol 4,5-bisphosphate. ATP + 1-Phosphatidyl-1D-myo-inositol 4-phosphate <=> ADP + 1-Phosphatidyl-D-myo-inositol 4,5-bisphosphate (R03469, EC 2.7.1.68). Catalysed by 1-phosphatidylinositol-4-phosphate 5-kinase: PIP5K1A (102422006), PIP5K1B (102422721), PIP5K1C (102426679); phosphatidylinositol-4-phosphate 5-kinase-like protein 1: PIP5KL1 (102443036).
3. 1-Phosphatidyl-D-myo-inositol 4,5-bisphosphate => D-myo-Inositol 1,4,5-trisphosphate. 1-Phosphatidyl-D-myo-inositol 4,5-bisphosphate + H2O <=> D-myo-Inositol 1,4,5-trisphosphate + 1,2-Diacyl-sn-glycerol (R03435, EC 3.1.4.11). Catalysed by phosphatidylinositol phospholipase C, gamma-1: PLCG1 (102421330); phosphatidylinositol phospholipase C, delta: PLCD4 (102422228), PLCD3 (102431544), PLCD1 (102437533); phosphatidylinositol phospholipase C, beta: PLCB1 (102429686), PLCB2 (102432440), 102432706, PLCB3 (102438291), PLCB4 (102441813); phosphatidylinositol phospholipase C, gamma-2: PLCG2 (102420000); phosphatidylinositol phospholipase C, epsilon: PLCE1 (102427329); phosphatidylinositol phospholipase C, zeta: PLCZ1 (102418100); phosphatidylinositol phospholipase C, eta: PLCH1 (102439420).
4. D-myo-Inositol 1,4,5-trisphosphate => 1D-myo-Inositol 1,3,4,5-tetrakisphosphate. ATP + D-myo-Inositol 1,4,5-trisphosphate <=> ADP + 1D-myo-Inositol 1,3,4,5-tetrakisphosphate (R03433, EC 2.7.1.127). Catalysed by 1D-myo-inositol-triphosphate 3-kinase: ITPKA (102420988), ITPKC (102422931), ITPKB (102425506).

[Inositol phosphate metabolism, Ins(1,3,4,5)P4 => Ins(1,3,4)P3 => myo-inositol (module M00131, complete in this genome)]
1. 1D-myo-Inositol 1,3,4,5-tetrakisphosphate => 1D-myo-Inositol 1,3,4-trisphosphate. 1D-myo-Inositol 1,3,4,5-tetrakisphosphate + H2O <=> 1D-myo-Inositol 1,3,4-trisphosphate + Orthophosphate (R03430, EC 3.1.3.56). Catalysed by inositol polyphosphate 5-phosphatase INPP5A: INPP5A (102423116); inositol polyphosphate 5-phosphatase INPP5J/K: INPP5K (102440108), INPP5J (102442013).
2. 1D-myo-Inositol 1,3,4-trisphosphate => D-myo-Inositol 3,4-bisphosphate. 1D-myo-Inositol 1,3,4-trisphosphate + H2O <=> D-myo-Inositol 3,4-bisphosphate + Orthophosphate (R03427, EC 3.1.3.57). Catalysed by inositol polyphosphate 1-phosphatase: INPP1 (102435148).
3. D-myo-Inositol 3,4-bisphosphate => 1D-myo-Inositol 3-phosphate. D-myo-Inositol 3,4-bisphosphate + H2O <=> 1D-myo-Inositol 3-phosphate + Orthophosphate (R04372, EC 3.1.3.66). Catalysed by inositol polyphosphate-4-phosphatase: INPP4A (102417001), INPP4B (102426747).
4. 1D-myo-Inositol 3-phosphate => myo-Inositol. 1D-myo-Inositol 3-phosphate + H2O <=> myo-Inositol + Orthophosphate (R01187, EC 3.1.3.25). Catalysed by myo-inositol-1(or 4)-monophosphatase: IMPA2 (102428889), IMPA1 (102436819).

[Inositol phosphate metabolism, Ins(1,3,4)P3 => phytate (module M00132, complete in this genome)]
1. 1D-myo-Inositol 1,3,4-trisphosphate => 1D-myo-Inositol 1,3,4,6-tetrakisphosphate. ATP + 1D-myo-Inositol 1,3,4-trisphosphate <=> ADP + 1D-myo-Inositol 1,3,4,6-tetrakisphosphate (R03429, EC 2.7.1.159). Catalysed by inositol-1,3,4-trisphosphate 5/6-kinase / inositol-tetrakisphosphate 1-kinase: ITPK1 (102426532).
2. 1D-myo-Inositol 1,3,4,6-tetrakisphosphate => 1D-myo-Inositol 1,3,4,5,6-pentakisphosphate. ATP + 1D-myo-Inositol 1,3,4,6-tetrakisphosphate <=> ADP + 1D-myo-Inositol 1,3,4,5,6-pentakisphosphate (R03478, EC 2.7.1.140). Catalysed by inositol-polyphosphate multikinase: IPMK (102421918).
3. 1D-myo-Inositol 1,3,4,5,6-pentakisphosphate => Phytic acid. Phytic acid + ADP <=> 1D-myo-Inositol 1,3,4,5,6-pentakisphosphate + ATP (R05202, EC 2.7.1.158). Catalysed by inositol-pentakisphosphate 2-kinase: IPPK (102436614).

[Further reactions]
- 1-Phosphatidyl-D-myo-inositol => Inositol 1-phosphate. 1-Phosphatidyl-D-myo-inositol + H2O <=> Inositol 1-phosphate + 1,2-Diacyl-sn-glycerol (R03332, EC 3.1.4.11). Catalysed by phosphatidylinositol phospholipase C, gamma-1: PLCG1; phosphatidylinositol phospholipase C, delta: PLCD4, PLCD3, PLCD1; phosphatidylinositol phospholipase C, beta: PLCB1, PLCB2, 102432706, PLCB3, PLCB4; phosphatidylinositol phospholipase C, gamma-2: PLCG2; phosphatidylinositol phospholipase C, epsilon: PLCE1; phosphatidylinositol phospholipase C, zeta: PLCZ1; phosphatidylinositol phospholipase C, eta: PLCH1.
- Inositol 1-phosphate => myo-Inositol. Inositol 1-phosphate + H2O <=> myo-Inositol + Orthophosphate (R01185, EC 3.1.3.25). Catalysed by myo-inositol-1(or 4)-monophosphatase: IMPA2, IMPA1.
- 3-Oxopropanoate => Acetyl-CoA. 3-Oxopropanoate + CoA + NAD+ <=> Acetyl-CoA + CO2 + NADH + H+ (R00705, EC 1.2.1.18, 1.2.1.27). Catalysed by malonate-semialdehyde dehydrogenase (acetylating) / methylmalonate-semialdehyde dehydrogenase: ALDH6A1 (102421491).
- 3-Oxopropanoate => Acetyl-CoA. 3-Oxopropanoate + CoA + NADP+ <=> Acetyl-CoA + CO2 + NADPH + H+ (R00706, EC 1.2.1.18). Catalysed by malonate-semialdehyde dehydrogenase (acetylating) / methylmalonate-semialdehyde dehydrogenase: ALDH6A1.
- Glycerone phosphate => D-Glyceraldehyde 3-phosphate. D-Glyceraldehyde 3-phosphate <=> Glycerone phosphate (R01015, EC 5.3.1.1). Catalysed by triosephosphate isomerase (TIM): 102417993, TPI1 (102429649).
- myo-Inositol => D-Glucuronate. myo-Inositol + Oxygen <=> D-Glucuronate + H2O (R01184, EC 1.13.99.1). Catalysed by inositol oxygenase: MIOX (102428143).
- myo-Inositol => 1-Phosphatidyl-D-myo-inositol. CDP-diacylglycerol + myo-Inositol <=> CMP + 1-Phosphatidyl-D-myo-inositol (R01802, EC 2.7.8.11). Catalysed by CDP-diacylglycerol--inositol 3-phosphatidyltransferase: CDIPT (102419044).
- 1-Phosphatidyl-D-myo-inositol => 1-Phosphatidyl-1D-myo-inositol 3-phosphate. ATP + 1-Phosphatidyl-D-myo-inositol <=> ADP + 1-Phosphatidyl-1D-myo-inositol 3-phosphate (R03362, EC 2.7.1.137, 2.7.1.154). Catalysed by phosphatidylinositol 3-kinase: PIK3C3 (102439076); phosphatidylinositol-4-phosphate 3-kinase: PIK3C2G (102417879), PIK3C2B (102418474), PIK3C2A (102421390).
- 1-Phosphatidyl-1D-myo-inositol 3-phosphate => 1-Phosphatidyl-D-myo-inositol. 1-Phosphatidyl-1D-myo-inositol 3-phosphate + H2O <=> 1-Phosphatidyl-D-myo-inositol + Orthophosphate (R03363, EC 3.1.3.64, 3.1.3.67). Catalysed by myotubularin: MTM1 (102438186); phosphatidylinositol-3,4,5-trisphosphate 3-phosphatase and dual-specificity protein phosphatase PTEN: PTEN (102428304).
- Phosphatidylinositol-3,4,5-trisphosphate => 1-Phosphatidyl-D-myo-inositol 4,5-bisphosphate. Phosphatidylinositol-3,4,5-trisphosphate + H2O <=> 1-Phosphatidyl-D-myo-inositol 4,5-bisphosphate + Orthophosphate (R04513, EC 3.1.3.67). Catalysed by phosphatidylinositol-3,4,5-trisphosphate 3-phosphatase and dual-specificity protein phosphatase PTEN: PTEN.
- 1-Phosphatidyl-D-myo-inositol 4,5-bisphosphate => 1-Phosphatidyl-1D-myo-inositol 4-phosphate. 1-Phosphatidyl-D-myo-inositol 4,5-bisphosphate + H2O <=> 1-Phosphatidyl-1D-myo-inositol 4-phosphate + Orthophosphate (R04404, EC 3.1.3.36). Catalysed by inositol polyphosphate 5-phosphatase INPP5B/F: INPP5B (102418071), OCRL (102431410); synaptojanin: 102421979, SYNJ2 (102441017).
- 1-Phosphatidyl-1D-myo-inositol 4-phosphate => 1-Phosphatidyl-1D-myo-inositol 3,4-bisphosphate. ATP + 1-Phosphatidyl-1D-myo-inositol 4-phosphate <=> ADP + 1-Phosphatidyl-1D-myo-inositol 3,4-bisphosphate (R05795, EC 2.7.1.154). Catalysed by phosphatidylinositol-4-phosphate 3-kinase: PIK3C2G, PIK3C2B, PIK3C2A.
- 1-Phosphatidyl-1D-myo-inositol 3,4-bisphosphate => 1-Phosphatidyl-1D-myo-inositol 3-phosphate. 1-Phosphatidyl-1D-myo-inositol 3,4-bisphosphate + H2O <=> 1-Phosphatidyl-1D-myo-inositol 3-phosphate + Orthophosphate (R07299, EC 3.1.3.66). Catalysed by inositol polyphosphate-4-phosphatase: INPP4A, INPP4B.
- 1-Phosphatidyl-1D-myo-inositol 3-phosphate => 1-Phosphatidyl-1D-myo-inositol 3,5-bisphosphate. ATP + 1-Phosphatidyl-1D-myo-inositol 3-phosphate <=> ADP + 1-Phosphatidyl-1D-myo-inositol 3,5-bisphosphate (R05802, EC 2.7.1.150). Catalysed by 1-phosphatidylinositol-3-phosphate 5-kinase: PIKFYVE (102433515).
- 1-Phosphatidyl-1D-myo-inositol 3,5-bisphosphate => 1-Phosphatidyl-1D-myo-inositol 5-phosphate. 1-Phosphatidyl-1D-myo-inositol 3,5-bisphosphate + H2O <=> 1-Phosphatidyl-1D-myo-inositol 5-phosphate + Orthophosphate (R10928, EC 3.1.3.95). Catalysed by myotubularin: MTM1; myotubularin-related protein 1/2: 102428817, MTMR1 (102436331); myotubularin-related protein 3/4: MTMR3 (102419424), MTMR4 (102434629); myotubularin-related protein 6/7/8: MTMR6 (102422584), MTMR7 (102431807); myotubularin-related protein 14: MTMR14 (102423847).
- 1-Phosphatidyl-1D-myo-inositol 5-phosphate => 1-Phosphatidyl-D-myo-inositol 4,5-bisphosphate. ATP + 1-Phosphatidyl-1D-myo-inositol 5-phosphate <=> ADP + 1-Phosphatidyl-D-myo-inositol 4,5-bisphosphate (R05803, EC 2.7.1.149). Catalysed by 1-phosphatidylinositol-5-phosphate 4-kinase: PIP4K2A (102417618), PIP4K2B (102431820), PIP4K2C (102436681).
- 1-Phosphatidyl-D-myo-inositol 4,5-bisphosphate => Phosphatidylinositol-3,4,5-trisphosphate. ATP + 1-Phosphatidyl-D-myo-inositol 4,5-bisphosphate <=> ADP + Phosphatidylinositol-3,4,5-trisphosphate (R04545, EC 2.7.1.153). Catalysed by phosphatidylinositol-4,5-bisphosphate 3-kinase catalytic subunit alpha/beta/delta: PIK3CD (102422649), PIK3CA (102433534), PIK3CB (102441064); phosphatidylinositol-4,5-bisphosphate 3-kinase catalytic subunit gamma: PIK3CG (102439715).
- Phosphatidylinositol-3,4,5-trisphosphate => 1-Phosphatidyl-1D-myo-inositol 3,4-bisphosphate. Phosphatidylinositol-3,4,5-trisphosphate + H2O <=> 1-Phosphatidyl-1D-myo-inositol 3,4-bisphosphate + Orthophosphate (R09827, EC 3.1.3.36, 3.1.3.86). Catalysed by inositol polyphosphate 5-phosphatase INPP5B/F: INPP5B, OCRL; phosphatidylinositol-3,4,5-trisphosphate 5-phosphatase 1: INPP5D (102431945); phosphatidylinositol-3,4,5-trisphosphate 5-phosphatase 2: INPPL1 (102419220); synaptojanin: 102421979, SYNJ2.
- 1-Phosphatidyl-1D-myo-inositol 3,5-bisphosphate => 1-Phosphatidyl-1D-myo-inositol 3-phosphate. 1-Phosphatidyl-1D-myo-inositol 3,5-bisphosphate + H2O <=> 1-Phosphatidyl-1D-myo-inositol 3-phosphate + Orthophosphate (R12124, EC 3.1.3.-). Catalysed by phosphatidylinositol 3,5-bisphosphate 5-phosphatase: FIG4 (102430482).
- 1-Phosphatidyl-1D-myo-inositol 4-phosphate => 1-Phosphatidyl-D-myo-inositol. 1-Phosphatidyl-1D-myo-inositol 4-phosphate + H2O <=> 1-Phosphatidyl-D-myo-inositol + Orthophosphate (R11680, EC 3.1.3.-). Catalysed by phosphatidylinositol 4-phosphatase: SACM1L (102438338); phosphatidylinositol 4-phosphatase: INPP5F (102428099).
- D-myo-Inositol 1,4,5-trisphosphate => 1D-myo-Inositol 1,4-bisphosphate. D-myo-Inositol 1,4,5-trisphosphate + H2O <=> 1D-myo-Inositol 1,4-bisphosphate + Orthophosphate (R03394, EC 3.1.3.56). Catalysed by inositol polyphosphate 5-phosphatase INPP5A: INPP5A; inositol polyphosphate 5-phosphatase INPP5J/K: INPP5K, INPP5J.
- 1D-myo-Inositol 1,4-bisphosphate => myo-Inositol 4-phosphate. 1D-myo-Inositol 1,4-bisphosphate + H2O <=> myo-Inositol 4-phosphate + Orthophosphate (R03393, EC 3.1.3.57). Catalysed by inositol polyphosphate 1-phosphatase: INPP1.
- myo-Inositol 4-phosphate => myo-Inositol. myo-Inositol 4-phosphate + H2O <=> myo-Inositol + Orthophosphate (R01186, EC 3.1.3.25). Catalysed by myo-inositol-1(or 4)-monophosphatase: IMPA2, IMPA1.
- D-myo-Inositol 1,4,5-trisphosphate => 1D-myo-Inositol 1,4,5,6-tetrakisphosphate. ATP + D-myo-Inositol 1,4,5-trisphosphate <=> ADP + 1D-myo-Inositol 1,4,5,6-tetrakisphosphate (R05800, EC 2.7.1.151). Catalysed by inositol-polyphosphate multikinase: IPMK.
- 1D-myo-Inositol 1,4,5,6-tetrakisphosphate => 1D-myo-Inositol 1,3,4,5,6-pentakisphosphate. ATP + 1D-myo-Inositol 1,4,5,6-tetrakisphosphate <=> ADP + 1D-myo-Inositol 1,3,4,5,6-pentakisphosphate (R05801, EC 2.7.1.151). Catalysed by inositol-polyphosphate multikinase: IPMK.
- 1D-myo-Inositol 1,3,4,5-tetrakisphosphate => D-myo-Inositol 1,4,5-trisphosphate. 1D-myo-Inositol 1,3,4,5-tetrakisphosphate + H2O <=> D-myo-Inositol 1,4,5-trisphosphate + Orthophosphate (R03434, EC 3.1.3.62). Catalysed by multiple inositol-polyphosphate phosphatase / 2,3-bisphosphoglycerate 3-phosphatase: MINPP1 (102429829).
- 1D-myo-Inositol 1,3,4-trisphosphate => 1D-myo-Inositol 1,3,4,5-tetrakisphosphate. ATP + 1D-myo-Inositol 1,3,4-trisphosphate <=> ADP + 1D-myo-Inositol 1,3,4,5-tetrakisphosphate (R03428, EC 2.7.1.159). Catalysed by inositol-1,3,4-trisphosphate 5/6-kinase / inositol-tetrakisphosphate 1-kinase: ITPK1.
- Phytic acid => 1-Diphosinositol pentakisphosphate. ATP + Phytic acid <=> ADP + 1-Diphosinositol pentakisphosphate (R05799, EC 2.7.4.24). Catalysed by inositol-hexakisphosphate/diphosphoinositol-pentakisphosphate 1-kinase: PPIP5K2 (102422026), PPIP5K1 (102428715).
- 1-Diphosinositol pentakisphosphate => 1D-myo-Inositol 1,5-bis(diphosphate) 2,3,4,6-tetrakisphosphate. ATP + 1-Diphosinositol pentakisphosphate <=> ADP + 1D-myo-Inositol 1,5-bis(diphosphate) 2,3,4,6-tetrakisphosphate (R10548, EC 2.7.4.21). Catalysed by inositol-hexakisphosphate 5-kinase: IP6K1 (102436145), IP6K2 (102437776), IP6K3 (102442229).
- Phytic acid => 5-PP-InsP5. ATP + Phytic acid <=> ADP + 5-PP-InsP5 (R09087, EC 2.7.4.21). Catalysed by inositol-hexakisphosphate 5-kinase: IP6K1, IP6K2, IP6K3.
- 5-PP-InsP5 => 1D-myo-Inositol 1,5-bis(diphosphate) 2,3,4,6-tetrakisphosphate. ATP + 5-PP-InsP5 <=> ADP + 1D-myo-Inositol 1,5-bis(diphosphate) 2,3,4,6-tetrakisphosphate (R08964, EC 2.7.4.24). Catalysed by inositol-hexakisphosphate/diphosphoinositol-pentakisphosphate 1-kinase: PPIP5K2, PPIP5K1.
- D-myo-Inositol 1,3-bisphosphate => Inositol 1-phosphate. D-myo-Inositol 1,3-bisphosphate + H2O <=> Inositol 1-phosphate + Orthophosphate (R03330, EC 3.1.3.64). Catalysed by myotubularin: MTM1.
- 1D-myo-Inositol 3,4,5,6-tetrakisphosphate <=> 1D-myo-Inositol 1,3,4,5,6-pentakisphosphate. ATP + 1D-myo-Inositol 3,4,5,6-tetrakisphosphate <=> ADP + 1D-myo-Inositol 1,3,4,5,6-pentakisphosphate (R03479, EC 2.7.1.134). Catalysed by inositol-1,3,4-trisphosphate 5/6-kinase / inositol-tetrakisphosphate 1-kinase: ITPK1.

[Modules complete in this genome]
- Inositol phosphate metabolism, PI=> PIP2 => Ins(1,4,5)P3 => Ins(1,3,4,5)P4 (M00130)
- Inositol phosphate metabolism, Ins(1,3,4,5)P4 => Ins(1,3,4)P3 => myo-inositol (M00131)
- Inositol phosphate metabolism, Ins(1,3,4)P3 => phytate (M00132)
